1,4-dihydroxy-2-naphthoate biosynthesis II (plants)

Organism: Zea mays M37W
Source: MaizeGDB_E2P2_M37W E2P2 pathway table (computationally predicted pathway/genome database)

Identifier: PWY-5791
Synonyms: DHNA biosynthesis
Pathway class: 1,4-Dihydroxy-2-Naphthoate Biosynthesis
Linked pathways: chorismate -> chorismate biosynthesis I

Summary (from the reference record of this pathway):
1,4-dihydroxy-2-naphthoate is a branch point metabolite leading to the biosynthesis of menaquinone (vitamin K2, in bacteria), phylloquinone (vitamin K1 in plants), and many plant pigments, including some two-ring naphthoquinones (such as lawsone and juglone) and the three-ring anthraquinones (such as alizarin and munjistin). These pigments are mostly found in Rubiaceae, where at least some of them are phytoalexins involved in plant defense. Many of these pigments were used as dyes since the early human history. The benzenoid ring (or A ring) of 1,4-dihydroxy-2-naphthoate is derived from chorismate, derived via the shikimate pathway. The quinone ring (or B ring) is formed by addition of 2-oxoglutarate. In plant cell cultures protein synthesis and enzyme activities of isochorismate synthase, O-succinylbenzoate synthase, and O-succinylbenzoate-CoA ligase were found coincide with quinone production. Note that the plant pathway and the bacterial pathway differ at the step of O-succinylbenzoate-CoA ligase. The plant enzyme, shown here, hydrolyzes ATP to ADP and phosphate. The bacterial enzymes, such as o-succinylbenzoate—CoA ligase from Escherichia coli, hydrolyze ATP to AMP and pyrophosphate.

Steps:
1. chorismate => isochorismate (EC 5.4.4.2; ISOCHORSYN-RXN)
   enzyme: isochorismate synthase, encoded by Zm00032ab324680
2. H+ + isochorismate + 2-oxoglutarate => (1R,2S,5S,6S)-2-succinyl-5-enolpyruvyl-6-hydroxycyclohex-3-ene-1-carboxylate + CO2 (EC 2.2.1.9; 2.5.1.64-RXN)
   enzyme: 2-succinyl-5-enolpyruvyl-6-hydroxy-3-cyclohexene-1-carboxylic-acid synthase, encoded by Zm00032ab253530
3. (1R,2S,5S,6S)-2-succinyl-5-enolpyruvyl-6-hydroxycyclohex-3-ene-1-carboxylate => (1R,6R)-6-hydroxy-2-succinylcyclohexa-2,4-diene-1-carboxylate + pyruvate (EC 4.2.99.20; RXN-9310)
   enzyme: 2-succinyl-6-hydroxy-2,4-cyclohexadiene-1-carboxylate synthase, encoded by Zm00032ab149430, Zm00032ab253530
4. (1R,6R)-6-hydroxy-2-succinylcyclohexa-2,4-diene-1-carboxylate => 2-succinylbenzoate + H2O (EC 4.2.1.113; O-SUCCINYLBENZOATE-COA-SYN-RXN)
   enzyme: o-succinylbenzoate synthase, encoded by Zm00032ab253530
5. ATP + 2-succinylbenzoate + coenzyme A => 4-(2'-carboxyphenyl)-4-oxobutyryl-CoA + ADP + phosphate (EC 6.2.1.26; RXN-7614)
   enzyme: o-succinylbenzoate--CoA ligase, encoded by Zm00032ab271290
6. H+ + 4-(2'-carboxyphenyl)-4-oxobutyryl-CoA => 1,4-dihydroxy-2-naphthoyl-CoA + H2O (EC 4.1.3.36; NAPHTHOATE-SYN-RXN)
   enzyme: 1,4-dihydroxy-2-naphthoyl-CoA synthase, encoded by Zm00032ab162170, Zm00032ab163930, Zm00032ab336410
7. 1,4-dihydroxy-2-naphthoyl-CoA + H2O => H+ + 1,4-dihydroxy-2-naphthoate + coenzyme A (EC 3.1.2.28; RXN-9311)
   enzyme: 1,4-dihydroxy-2-naphthoyl-CoA hydrolase, encoded by Zm00032ab034390, Zm00032ab224570, Zm00032ab253530, Zm00032ab319840, Zm00032ab436340, Zm00032ab436370

Genes (12): Zm00032ab324680, Zm00032ab253530, Zm00032ab149430, Zm00032ab271290, Zm00032ab162170, Zm00032ab163930, Zm00032ab336410, Zm00032ab034390, Zm00032ab224570, Zm00032ab319840, Zm00032ab436340, Zm00032ab436370
